MapMan bin: Protein modification > phosphorylation > TKL protein kinase superfamily > LRR-VI protein kinase families > protein kinase (LRR-VI-2)
Species: Miscanthus sinensis
Database: MapMan bin assignment (PLAZA 5.0)
Identifier: 18.4.1.6.2
Parent bin: Protein modification > phosphorylation > TKL protein kinase superfamily > LRR-VI protein kinase families

Genes assigned to this bin (21):
- Misin08G186700
- Misin15G067700
- Misin02G379000
- Misin14G018500
- Misin11G276100
- MisinT178300
- Misin16G170200
- Misin05G027300
- Misin17G238600
- Misin16G225300
- Misin15G038600
- Misin16G106900
- Misin06G015200
- Misin04G407000
- Misin06G217800
- Misin01G384500
- Misin12G159700
- MisinT202900
- Misin05G218800
- Misin16G109400
- MisinT104500
